# Protein translocation > nucleus > nucleocytoplasmic transport > cargo receptor activities > import karyopherin (IMB5)

Organism: Lotus japonicus
Source: MapMan bin assignment (PLAZA 5.0)

Genes assigned to this bin (1):
- Lj2g0002950

Identifier: 23.5.1.2.6
Parent bin: Protein translocation > nucleus > nucleocytoplasmic transport > cargo receptor activities
